One subsystem of EMBL GEMs Dolosicoccus paucivorans DSM 15742, a genome-scale metabolic model of Dolosicoccus paucivorans DSM 15742: 14 reactions and 7 genes.
The model file names no subsystems; reactions are grouped by the subsystem or pathway that their identifiers have in BiGG, VMH, KEGG or MetaCyc, so a group may be only a fragment of its pathway.

1. Chloride transport out via proton antiport (2:1) (periplasm)
   H+ [cytosol] + 2 Chloride [periplasm] => 2 Chloride [cytosol] + H+ [periplasm]
   Genes: WP_092085924.1

2. Magnesium (Mg+2) ABC transporter (ubtake, periplasm), EC 3.6.3.2
   ATP [cytosol] + H2O [cytosol] + Magnesium [periplasm] => ADP [cytosol] + H+ [cytosol] + Magnesium [cytosol] + Phosphate [cytosol]
   Genes: WP_092084475.1 or WP_092084680.1 or WP_092086431.1

3. Ammonia reversible transport (periplasm)
   Ammonium [periplasm] <=> Ammonium [cytosol]
   Genes: none (spontaneous)

4. Nitrite transport in via proton symport, reversible (periplasm)
   H+ [periplasm] + Nitrite [periplasm] <=> H+ [cytosol] + Nitrite [cytosol]

5. Cadmium (Cd+2) ABC transporter (periplasm), EC 3.6.3.46
   ATP [cytosol] + Cadmium [cytosol] + H2O [cytosol] => ADP [cytosol] + H+ [cytosol] + Phosphate [cytosol] + Cadmium [periplasm]
   Genes: WP_092084747.1

6. Cadmium (+2) transport in via permease (no H+)
   Cadmium [periplasm] => Cadmium [cytosol]

7. Cobalt (Co+2) ABC transporter (periplasm)
   ATP [cytosol] + Co2+ [cytosol] + H2O [cytosol] => ADP [cytosol] + H+ [cytosol] + Phosphate [cytosol] + Co2+ [periplasm]
   Genes: WP_092084747.1 or WP_092086426.1

8. Cobalt transport in via permease (no H+)
   Co2+ [periplasm] => Co2+ [cytosol]

9. Iron (II) transport in via proton symport (periplasm)
   Fe2+ [periplasm] + H+ [periplasm] => Fe2+ [cytosol] + H+ [cytosol]
   Genes: WP_092085657.1

10. Iron (Fe+2) transport out via proton antiport (periplasm)
   Fe2+ [cytosol] + H+ [periplasm] => H+ [cytosol] + Fe2+ [periplasm]

11. Nickle (Ni+2) ABC transporter (periplasm), EC 3.6.3.24
   ATP [cytosol] + H2O [cytosol] + Nickel [cytosol] => ADP [cytosol] + H+ [cytosol] + Phosphate [cytosol] + Nickel [periplasm]
   Genes: WP_092084747.1

12. Nickel (+2) transport in via permease (no H+)
   Nickel [periplasm] => Nickel [cytosol]

13. Zinc (Zn+2) ABC transporter, efflux (periplasm), EC 3.6.3.5
   ATP [cytosol] + H2O [cytosol] + Zinc [cytosol] => ADP [cytosol] + H+ [cytosol] + Phosphate [cytosol] + Zinc [periplasm]
   Genes: WP_092084747.1

14. Zinc (Zn+2) transport via ABC system (periplasm), EC 3.6.3.5
   ATP [cytosol] + H2O [cytosol] + Zinc [periplasm] => ADP [cytosol] + H+ [cytosol] + Phosphate [cytosol] + Zinc [cytosol]

Subsystem: Inorganic Ion Transport and Metabolism